Thiamine metabolism - Agrobacterium leguminum
KEGG pathway aleg00730
Organism: Agrobacterium leguminum (Prokaryotes > Bacteria > Alphaproteobacteria > Agrobacterium)
The steps and any description are KEGG's general ones. This genome's genes are matched to them by orthology.
Class: Metabolism > Metabolism of cofactors and vitamins

[Thiamine salvage pathway, HMP/HET => TMP (module M00899, complete in this genome)]
Step 1: 5-(2-Hydroxyethyl)-4-methylthiazole => 4-Methyl-5-(2-phosphooxyethyl)thiazole. ATP + 5-(2-Hydroxyethyl)-4-methylthiazole <=> ADP + 4-Methyl-5-(2-phosphooxyethyl)thiazole (R04448, EC 2.7.1.50). Catalysed by hydroxyethylthiazole kinase: CFBP4996_15925.
Step 2: New starting compound: 4-Amino-5-hydroxymethyl-2-methylpyrimidine => 4-Amino-2-methyl-5-(phosphooxymethyl)pyrimidine. ATP + 4-Amino-5-hydroxymethyl-2-methylpyrimidine <=> ADP + 4-Amino-2-methyl-5-(phosphooxymethyl)pyrimidine (R03471, EC 2.7.1.49). Catalysed by hydroxymethylpyrimidine/phosphomethylpyrimidine kinase: thiD (CFBP4996_15935).
Step 3: 4-Amino-2-methyl-5-(phosphooxymethyl)pyrimidine => 4-Amino-5-hydroxymethyl-2-methylpyrimidine diphosphate. ATP + 4-Amino-2-methyl-5-(phosphooxymethyl)pyrimidine <=> ADP + 4-Amino-5-hydroxymethyl-2-methylpyrimidine diphosphate (R04509, EC 2.7.4.7). Catalysed by hydroxymethylpyrimidine/phosphomethylpyrimidine kinase: thiD.
Step 4: 4-Amino-5-hydroxymethyl-2-methylpyrimidine diphosphate + 4-Methyl-5-(2-phosphooxyethyl)thiazole => Thiamin monophosphate. 4-Amino-5-hydroxymethyl-2-methylpyrimidine diphosphate + 4-Methyl-5-(2-phosphooxyethyl)thiazole <=> Diphosphate + Thiamin monophosphate (R03223, EC 2.5.1.3). Catalysed by thiamine-phosphate pyrophosphorylase: thiE (CFBP4996_15930), CFBP4996_18665.

[Thiamine biosynthesis, prokaryotes, AIR (+ DXP/glycine) => TMP/TPP (module M00895, partly present)]
Step 1: Sulfur-carrier protein => Adenylyl-[sulfur-carrier protein]. Reaction R07459. No gene is listed for this step.
Step 2: Adenylyl-[sulfur-carrier protein] => Thiocarboxy-[sulfur-carrier protein]. Reaction R07461. No gene is listed for this step.
Step 3: New starting compound: Glycine => Iminoglycine. Glycine + Oxygen <=> Iminoglycine + Hydrogen peroxide (R07463, EC 1.4.3.19). Catalysed by glycine oxidase: thiO (CFBP4996_11655).
Step 4: 1-Deoxy-D-xylulose 5-phosphate + Iminoglycine + Thiocarboxy-[sulfur-carrier protein] => 2-[(2R,5Z)-2-Carboxy-4-methylthiazol-5(2H)-ylidene]ethyl phosphate. 1-Deoxy-D-xylulose 5-phosphate + Iminoglycine + Thiocarboxy-[sulfur-carrier protein] <=> 2-[(2R,5Z)-2-Carboxy-4-methylthiazol-5(2H)-ylidene]ethyl phosphate + Sulfur-carrier protein + 2 H2O (R10247, EC 2.8.1.10). Catalysed by thiazole synthase: CFBP4996_11645.
Step 5: 2-[(2R,5Z)-2-Carboxy-4-methylthiazol-5(2H)-ylidene]ethyl phosphate => 2-(2-Carboxy-4-methylthiazol-5-yl)ethyl phosphate. Reaction R09977. No gene is listed for this step.
Step 6: New starting compound: Aminoimidazole ribotide => 4-Amino-2-methyl-5-(phosphooxymethyl)pyrimidine. Aminoimidazole ribotide + S-Adenosyl-L-methionine <=> 4-Amino-2-methyl-5-(phosphooxymethyl)pyrimidine + 5'-Deoxyadenosine + L-Methionine + Formate + CO (R03472, EC 4.1.99.17). Catalysed by phosphomethylpyrimidine synthase: thiC (CFBP4996_11660).
Step 7: 4-Amino-2-methyl-5-(phosphooxymethyl)pyrimidine => 4-Amino-5-hydroxymethyl-2-methylpyrimidine diphosphate. Reaction R04509 (thiD), as in step 3 of module M00899.
Step 8: 4-Amino-5-hydroxymethyl-2-methylpyrimidine diphosphate + 2-(2-Carboxy-4-methylthiazol-5-yl)ethyl phosphate => Thiamin monophosphate. 4-Amino-5-hydroxymethyl-2-methylpyrimidine diphosphate + 2-(2-Carboxy-4-methylthiazol-5-yl)ethyl phosphate <=> Thiamin monophosphate + Diphosphate + CO2 (R10712, EC 2.5.1.3). Catalysed by thiamine-phosphate pyrophosphorylase: thiE, CFBP4996_18665.
Step 9: Thiamin monophosphate => Thiamin diphosphate. Reaction R00617. No gene is listed for this step.

[Further reactions]
  Thiamine => Thiamin diphosphate. ATP + Thiamine <=> AMP + Thiamin diphosphate (R00619, EC 2.7.6.2). Catalysed by thiamine pyrophosphokinase: CFBP4996_12410.
  Thiamin diphosphate => Thiamin triphosphate. Thiamin diphosphate + ADP <=> Thiamin triphosphate + AMP (R11319, EC 2.7.4.3). Catalysed by adenylate kinase: CFBP4996_27530, CFBP4996_07950.
  D-Glyceraldehyde 3-phosphate + Pyruvate => 1-Deoxy-D-xylulose 5-phosphate. Pyruvate + D-Glyceraldehyde 3-phosphate <=> 1-Deoxy-D-xylulose 5-phosphate + CO2 (R05636, EC 2.2.1.7). Catalysed by 1-deoxy-D-xylulose-5-phosphate synthase: dxs (CFBP4996_02040).
  [Enzyme]-cysteine + L-Cysteine => [Enzyme]-S-sulfanylcysteine. [Enzyme]-cysteine + L-Cysteine <=> [Enzyme]-S-sulfanylcysteine + L-Alanine (R07460, EC 2.8.1.7). Catalysed by cysteine desulfurase: CFBP4996_07455.

[Modules complete in this genome]
  Thiamine salvage pathway, HMP/HET => TMP (M00899)
